Alpha-ribazole biosynthesis in Thauera phenylacetica B4P

Class: Nucleoside biosynthesis. Proteins placed by automatic annotation (unreviewed entries).

Sub-pathway: alpha-ribazole from 5,6-dimethylbenzimidazole
Step 1 of 2: nicotinate-nucleotide--dimethylbenzimidazole phosphoribosyltransferase (EC 2.4.2.21). Genes: cobT (C667_08043, N6YTL4)
  5,6-dimethylbenzimidazole + nicotinate beta-D-ribonucleotide = alpha-ribazole 5'-phosphate + nicotinate + H(+) [RHEA:11196]
